CDP-diacylglycerol biosynthesis in Digitaria exilis

Class: Phospholipid metabolism. Proteins placed by automatic annotation (unreviewed entries).

Sub-pathway: CDP-diacylglycerol from sn-glycerol 3-phosphate
Step 1 of 3: glycerol-3-phosphate 1-O-acyltransferase (EC 2.3.1.15). Genes: HU200_042018 (A0A835B6Q8), HU200_018811 (A0A835KJ17)
  sn-glycerol 3-phosphate + an acyl-CoA = a 1-acyl-sn-glycero-3-phosphate + CoA [RHEA:15325]
Step 2 of 3: 1-acylglycerol-3-phosphate O-acyltransferase (EC 2.3.1.51). Genes: HU200_057253 (A0A835AFZ1), HU200_055247 (A0A835AGA0), HU200_026828 (A0A835BVJ5), HU200_044141 (A0A835EGW0), HU200_007630 (A0A835FMV5), HU200_000085 (A0A835FZH5)
  a 1-acyl-sn-glycero-3-phosphate + an acyl-CoA = a 1,2-diacyl-sn-glycero-3-phosphate + CoA [RHEA:19709]
Step 3 of 3: phosphatidate cytidylyltransferase (EC 2.7.7.41). Genes: HU200_043794 (A0A835B2L1), HU200_046627 (A0A835B9F7), HU200_014201 (A0A835BU05), HU200_007790 (A0A835E4U9)
  a 1,2-diacyl-sn-glycero-3-phosphate + CTP + H(+) = a CDP-1,2-diacyl-sn-glycerol + diphosphate [RHEA:16229]

Not placed at a step:
Other members. Genes: HU200_063705 (A0A835A4M7), HU200_038234 (A0A835BE36)
